A KEGG organism pathway
Organism: Porphyromonas cangingivalis (Prokaryotes > Bacteria > Bacteroidota > Porphyromonas)
The steps and any description are KEGG's general ones. This genome's genes are matched to them by orthology.

Reactions:
Acetyl-CoA <=> Acetoacetyl-CoA. 2 Acetyl-CoA <=> CoA + Acetoacetyl-CoA (R00238, EC 2.3.1.9). Catalysed by acetyl-CoA C-acetyltransferase: thlA (NCTC12856_01011).
Acetoacetyl-CoA <=> Acetoacetate. Acetoacetyl-CoA + Acetate <=> Acetoacetate + Acetyl-CoA (R01359, EC 2.8.3.8). Catalysed by acetate CoA/acetoacetate CoA-transferase alpha subunit: ctfA (NCTC12856_01001); acetate CoA/acetoacetate CoA-transferase beta subunit: ctfB (NCTC12856_01010).
Succinate <=> Fumarate. Quinone + Succinate <=> Hydroquinone + Fumarate (R02164, EC 1.3.5.1). Catalysed by succinate dehydrogenase flavoprotein subunit: frdA (NCTC12856_00288); succinate dehydrogenase iron-sulfur subunit: frdB (NCTC12856_00287); succinate dehydrogenase cytochrome b subunit: NCTC12856_00289.
Pyruvate => Acetyl-CoA. Acetyl-CoA + Formate <=> CoA + Pyruvate (R00212, EC 2.3.1.54). Catalysed by formate C-acetyltransferase: pflB (NCTC12856_00904).
Pyruvate => Acetyl-CoA. 2 Reduced ferredoxin + Acetyl-CoA + CO2 + 2 H+ <=> 2 Oxidized ferredoxin + Pyruvate + CoA (R01196, EC 1.2.7.1, 1.2.7.11). Catalysed by 2-oxoglutarate/2-oxoacid ferredoxin oxidoreductase subunit alpha: porA_1 (NCTC12856_00556), porA_3 (NCTC12856_02063); 2-oxoglutarate/2-oxoacid ferredoxin oxidoreductase subunit beta: porB (NCTC12856_00558), NCTC12856_02064; pyruvate-ferredoxin/flavodoxin oxidoreductase: porA_2 (NCTC12856_01295).
Butanoyl-CoA => Crotonoyl-CoA. Butanoyl-CoA + FAD <=> FADH2 + Crotonoyl-CoA (R01175, EC 1.3.8.1). Catalysed by butyryl-CoA dehydrogenase: NCTC12856_01343.
Butanoyl-CoA <=> Butanoic acid. Butanoyl-CoA + Acetate <=> Butanoic acid + Acetyl-CoA (R01179, EC 2.8.3.8). Catalysed by acetate CoA/acetoacetate CoA-transferase alpha subunit: ctfA; acetate CoA/acetoacetate CoA-transferase beta subunit: ctfB.
4-Hydroxybutanoic acid <=> Succinate semialdehyde. 4-Hydroxybutanoic acid + NAD+ <=> Succinate semialdehyde + NADH + H+ (R01644, EC 1.1.1.61). Catalysed by 4-hydroxybutyrate dehydrogenase: eutG (NCTC12856_01247).
Vinylacetyl-CoA <=> Crotonoyl-CoA (R03031, EC 5.3.3.3). Catalysed by 4-hydroxybutyryl-CoA dehydratase / vinylacetyl-CoA-Delta-isomerase: abfD (NCTC12856_01249).
Glutaconyl-1-CoA => Crotonoyl-CoA. Glutaconyl-1-CoA <=> Crotonoyl-CoA + CO2 (R03028, EC 1.3.8.6, 7.2.4.5). Catalysed by carboxybiotin decarboxylase: gcdB (NCTC12856_00113); glutaconyl-CoA/methylmalonyl-CoA decarboxylase subunit gamma: gcdC (NCTC12856_00114).
4-Hydroxybutanoic acid <=> 4-Hydroxybutyryl-CoA. 4-Hydroxybutanoic acid + Acetyl-CoA <=> 4-Hydroxybutyryl-CoA + Acetate (R05336, EC 2.8.3.-). Catalysed by 4-hydroxybutyrate CoA-transferase: scpC_3 (NCTC12856_01248).
4-Hydroxybutyryl-CoA <=> Crotonoyl-CoA. 4-Hydroxybutyryl-CoA <=> Crotonoyl-CoA + H2O (R10782, EC 4.2.1.120). Catalysed by 4-hydroxybutyryl-CoA dehydratase / vinylacetyl-CoA-Delta-isomerase: abfD.
Succinyl-CoA => Succinate semialdehyde. Succinyl-CoA + NADPH + H+ <=> Succinate semialdehyde + NADP+ + CoA (R09280, EC 1.2.1.76). Catalysed by succinate-semialdehyde dehydrogenase: sucD (NCTC12856_01246).

The pathway described above: Butanoate metabolism - Porphyromonas cangingivalis
KEGG pathway pcag00650
Class: Metabolism > Carbohydrate metabolism
